A KEGG organism pathway
Organism: Macaca thibetana thibetana (Pere David's macaque) (Eukaryotes > Animals > Mammals > Primates)
Genes are placed on KEGG's reference pathway by orthology. The organism may not use every step.

[Interactions and regulation (reference wiring, genes placed by orthology)]
- HGS binds TSG101.
- 126932542 [PPIA] group (126932542 [PPIA], 126932704 [PPIA], 126932726 [PPIA], 126940673 [PPIA], 126946729 [PPIA], 126947913 [PPIA], 126950729 [PPIA], 126951949 [PPIA], 126956869 [PPIA], 126958326 [PPIA], 126959120 [PPIA], 126962399 [PPIA], 126962584 [PPIA]) binds TNPO3.
- TNPO3 binds CPSF6/CPSF7.
- CPSF6/CPSF7 binds TNPO3.
- TNPO3 binds 126932542 [PPIA] group.
- RAN binds XPO1.
- AFF4 binds CDK9, ELL/ELL2/ELL3 and MLLT3/MLLT1.
- CDK9 phosphorylates NELFA/NELFB/NELFCD and SUPT4H1/SUPT5H.

[Genes]
- FURIN (126958891): furin [K01349; EC 3.4.21.75]
- CDK9 (126936981): cyclin-dependent kinase 9 [K02211; EC 2.7.11.22, 2.7.11.23]
- 126932542: peptidyl-prolyl cis-trans isomerase A-like [K03767; EC 5.2.1.8]
- 126932704: peptidyl-prolyl cis-trans isomerase A-like [K03767; EC 5.2.1.8]
- 126932726: peptidyl-prolyl cis-trans isomerase A [K03767; EC 5.2.1.8]
- 126940673: peptidyl-prolyl cis-trans isomerase A-like [K03767; EC 5.2.1.8]
- 126946729: peptidyl-prolyl cis-trans isomerase A-like [K03767; EC 5.2.1.8]
- 126947913: peptidyl-prolyl cis-trans isomerase A-like [K03767; EC 5.2.1.8]
- 126950729: peptidyl-prolyl cis-trans isomerase A-like [K03767; EC 5.2.1.8]
- 126951949: peptidyl-prolyl cis-trans isomerase A [K03767; EC 5.2.1.8]
- 126956869: peptidyl-prolyl cis-trans isomerase A [K03767; EC 5.2.1.8]
- 126958326: peptidyl-prolyl cis-trans isomerase A-like [K03767; EC 5.2.1.8]
- 126959120: peptidyl-prolyl cis-trans isomerase A-like [K03767; EC 5.2.1.8]
- 126962399: peptidyl-prolyl cis-trans isomerase A-like [K03767; EC 5.2.1.8]
- 126962584: peptidyl-prolyl cis-trans isomerase A-like [K03767; EC 5.2.1.8]
- CCR5 (126948585): C-C chemokine receptor type 5 [K04180]
- CXCR4 (126932241): C-X-C chemokine receptor type 4 isoform X1 [K04189]
- CREBBP (126944569): CREB-binding protein isoform X1 [K04498; EC 2.3.1.48]
- EP300 (126963565): histone acetyltransferase p300 isoform X1 [K04498; EC 2.3.1.48]
- KAT2A (126938427): histone acetyltransferase KAT2A isoform X1 [K06062; EC 2.3.1.48]
- KAT2B (126946666): histone acetyltransferase KAT2B isoform X1 [K06062; EC 2.3.1.48]
- CD4 (126930442): T-cell surface glycoprotein CD4 [K06454]
- BST2 (126942347): bone marrow stromal antigen 2 [K06731]
- RAN (126930550): GTP-binding nuclear protein Ran [K07936]
- PIN1 (126942791): peptidyl-prolyl cis-trans isomerase NIMA-interacting 1 [K09578; EC 5.2.1.8]
- 126953018: peptidyl-prolyl cis-trans isomerase NIMA-interacting 1 [K09578; EC 5.2.1.8]
- MAP1S (126942185): microtubule-associated protein 1S [K10429]
- MAP1B (126956524): microtubule-associated protein 1B [K10429]
- MAP1A (126959780): microtubule-associated protein 1A isoform X1 [K10429]
- TRIM5 (126935065): tripartite motif-containing protein 5 [K10648; EC 2.3.2.27]
- SMARCB1 (126929509): SWI/SNF-related matrix-associated actin-dependent regulator of chromatin subfamily B member 1 isoform X1 [K11648]
- HGS (126939090): hepatocyte growth factor-regulated tyrosine kinase substrate [K12182]
- TSG101 (126934666): tumor susceptibility gene 101 protein isoform X1 [K12183]
- 126950179: charged multivesicular body protein 4a-like [K12194]
- CHMP4A (126958819): charged multivesicular body protein 4a isoform X1 [K12194]
- CHMP4B (126964279): charged multivesicular body protein 4b isoform X1 [K12194]
- CHMP6 (126939122): charged multivesicular body protein 6 [K12195]
- VPS4B (126941473): vacuolar protein sorting-associated protein 4B [K12196]
- VPS4A (126944065): vacuolar protein sorting-associated protein 4A isoform X1 [K12196]
- PDCD6IP (126946610): programmed cell death 6-interacting protein isoform X1 [K12200]
- XPO1 (126933589): exportin-1 isoform X1 [K14290]
- NUP153 (126952921): nuclear pore complex protein Nup153 [K14296]
- CPSF6 (126931552): cleavage and polyadenylation specificity factor subunit 6/7 [K14398]
- CPSF7 (126935473): cleavage and polyadenylation specificity factor subunit 6/7 [K14398]
- MX2 (126950684): interferon-induced GTP-binding protein Mx [K14754]
- MX1 (126950685): interferon-induced GTP-binding protein Mx [K14754]
- SUPT4H1 (126939431): transcription elongation factor SPT4 [K15171]
- SUPT5H (126941966): transcription elongation factor SPT5 [K15172]
- NELFA (126955570): negative elongation factor A [K15179]
- NELFB (126936993): negative elongation factor B [K15180]
- NELFCD (126929360): negative elongation factor C/D [K15181]
- ELL (126942226): RNA polymerase II elongation factor ELL [K15183]
- ELL2 (126957466): RNA polymerase II elongation factor ELL2 [K15183]
- ELL3 (126959896): RNA polymerase II elongation factor ELL3 [K15183]
- AFF4 (126955965): AF4/FMR2 family member 4 [K15185]
- MLLT3 (126937691): protein AF-9 [K15187]
- MLLT1 (126942591): protein ENL isoform X1 [K15187]
- TNPO3 (126949754): transportin-3 [K15436]
- BICD1 (126930949): protein bicaudal D homolog 1 isoform X1 [K18739]
- BICD2 (126937800): protein bicaudal D homolog 2 isoform X1 [K18739]
- SAMHD1 (126964198): deoxynucleoside triphosphate triphosphohydrolase SAMHD1 [K22544; EC 3.1.5.-]
- PSIP1 (126937857): PC4 and SFRS1-interacting protein [K25057]
- SERINC5 (126957587): serine incorporator 5 [K25655]
- SERINC3 (126963829): serine incorporator 3 [K25661]
- FEZ1 (126934861): fasciculation and elongation protein zeta-1 isoform X1 [K25663]
- MDFIC (126951213): MyoD family inhibitor domain-containing protein [K27688]

The pathway described above: Viral life cycle - HIV-1 - Macaca thibetana thibetana (Pere David's macaque)
KEGG pathway mthb03250
Class: Genetic Information Processing > Information processing in viruses
